Organism: Gudongella oleilytica W6, genome GCF_004101785.1 (Tissierellia); 4 of 9 orthologous groups of one pathway present.

- NIF3, GTP cyclohydrolase II (COG0327; EC 3.5.4.16): EC328_RS06385 (WP_128426025.1, 264 aa)
  GTP + H2O = 7,8-dihydroneopterin 3'-triphosphate + formate + H(+)
- PhoA, Alkaline phosphatase (COG1785; EC 3.1.3.1): EC328_RS10560 (WP_128426753.1, 527 aa)
  a phosphate monoester + H2O = an alcohol + phosphate
- FolC, Folylpolyglutamate synthase/Dihydrofolate synthase (COG0285; EC 6.3.2.12;EC 6.3.2.17): EC328_RS07120 (WP_128426129.1, 432 aa)
  7,8-dihydropteroate + L-glutamate + ATP = 7,8-dihydrofolate + ADP + phosphate + H(+); (6S)-5,6,7,8-tetrahydrofolyl-(gamma-L-Glu)(n) + L-glutamate + ATP = (6S)-5,6,7,8-tetrahydrofolyl-(gamma-L-Glu)(n+1) + ADP + phosphate + H(+)
- FolA, Dihydrofolate reductase (COG0262; EC 1.5.1.3): EC328_RS01180 (WP_164905986.1, 168 aa)
  (6S)-5,6,7,8-tetrahydrofolate + NADP(+) = 7,8-dihydrofolate + NADPH + H(+)
Not found in this genome: FolE (COG0302), FolE2 (COG1469), FolB (COG1539), FolK (COG0801), FolP (COG0294)

Pathway or system: Folate biosynthesis.
